Endochondral ossification
Sus scrofa pathway, WikiPathways WP474
This pathway was inferred from Homo sapiens pathway WP474.gpml (WP474_r142072) with a 97.0% conversion rate.
Classified as: non-terminally differentiated osteoblast; regulatory pathway; osteoblast; obsolete osteochondroclast; chondrocyte; osteoclast

Endochondral ossification is the process by which the embryonic cartilaginous model of most bones contributes to longitudinal growth and is gradually replaced by bone. During endochondral ossification, chondrocytes proliferate, undergo hypertrophy and die; the cartilage extracellular matrix they construct is then invaded by blood vessels, osteoclasts, bone marrow cells and osteoblasts, the last of which deposit bone on remnants of cartilage matrix. The sequential changes in chondrocyte behaviour are tightly regulated by both systemic factors and locally secreted factors, which act on receptors to effect intracellular signalling and activation of chondrocyte-selective transcription factors. Systemic factors that regulate the behaviour of chondrocytes in growth cartilage include growth hormone and thyroid hormone, and the local secreted factors include Indian hedgehog, parathyroid hormone-related peptide, fibroblast growth factors and components of the cartilage extracellular matrix. Transcription factors that play critical roles in regulation of chondrocyte gene expression under the control of these extracellular factors include Runx2, Sox9 and MEF2C. The invasion of cartilage matrix by the ossification front is dependent on its resorption by members of the matrix metalloproteinase family, as well as the presence of blood vessels and bone-resorbing osteoclast (Mackie et al.)

Thyroid hormone and especially triiodothyronine induce morphological hypertrophy of chondrocytes, through binding to thyroid hormone receptors. Further, triiodothyronine increases the total collagen production in chondrocytes, as also terminal differentiation, but triiodothyronine also induces cell death through non-apoptotic modes of physiological death. Triiodothyronine acts by altering intracellular gene expression after receptor binding, and is crucial for growth, as receptor deficiencies lead to dwarfism and growth retardation. Thyroid hormone inhibits the PTHR1 gene, which encodes for a g-protein coupled receptor for parathyroid hormone (PTH) and PTH-like hormones. PTH receptors activate adenylyl cyclase and a phosphatidylinositol-calcium second messenger system. They control the levels of calcium in the blood and thus, ossification as they inhibit hypertrophy upon activation (Mackie, Randau, rarediseases.org).
Oxygen acts upon RUNX2 and HDAC4 in the ossification process. HDAC4 is a class II histone deacetylase/acuc/apha family gene, and if tethered to a promoter, it represses transcription (ncbigene:9759). Via this mechanism, HDAC4 represses RUNX2 in the ossification process. RUNX2 is a member of the RUNX family of transcription factors, encoding a nuclear protein with an RUND DNA-binding domain. It induces osteoblastic differentiation and skeletal morphogenesis, as it acts upon the DNA and regulatory factors (ncbigene:860. Thus, RUNX2 acts directly upon chondrocytical hypertrophy. 
Cyclic adenosine monophosphate (cAMP) act upon protein kinase A (PKA), which phosphorylates proteins if activated. In this case it leads to the inhibition of Sox9 (doi:10.1038/nm.3314). Sox9 induces cell proliferation and inhibits hypertrophy and is regulating the transcription of the anti-müllerian hormone.

Proteins on this pathway have targeted assays available via the CPTAC Assay Portal

Interactions:
- FGF18 -> FGFR3
- FGF18 -> VEGFA
- FGFR3 -> STAT1
- STAT1 -> Hypertrophy
- STAT1 -| Proliferation
- Hypertrophy -| COL2A1
- Hypertrophy -> IHH (dashed line)
- Hypertrophy -> COL10A1
- COL2A1 -> Hypertrophy
- COL2A1 -> MMP13
- COL2A1 -> DDR2
- COL2A1 -> degradation (with (MMP13, MMP9))
- IHH -> Proliferation
- IHH <-> BMPs
- IHH -> Osteoblastic differentiation
- IHH -> PTCH1
- IHH -> TGFB2
- BMPs -| FGF2
- FGF2 -| Proliferation
- FGF2 -| IHH
- FGF2 -| PTH1R
- PTH1R -| Hypertrophy
- PTH1R -> Proliferation
- PTCH1 -| GLI3
- PTCH1 -> TGFB2
- GLI3 -> Hypertrophy (dashed line)
- GLI3 -| Proliferation
- GLI3 -| PTHLH (dashed line)
- PTHLH -> SOX9
- PTHLH -> PTH1R
- PTHLH -> NKX3-2
- SOX9 -| Hypertrophy
- SOX9 -> Proliferation
- SOX9 -> COL2A1
- SOX9 -| RUNX2
- SOX9 -> SOX6
- SOX9 -> SOX5
- RUNX2 -> Hypertrophy
- RUNX2 -> IHH
- RUNX2 -> COL10A1
- COL10A1 -> DDR2
- SOX6 -| Full differentiation
- SOX5 -| Full differentiation
- NKX3-2 -| RUNX2
- TGFB2 -> PTHLH
- TGFB2 -| SCIN
- SCIN -> Hypertrophy
- VEGFA -> Vascular invasion
- GH1 -> GHR
- GHR -> IGF1
- IGF1 -> IGF1R
- IGF1R -> Hypertrophy (dashed line)
- IGF1R -> Proliferation
- FRZB -| WNT signaling canonical / non-canonical
- WNT signaling canonical / non-canonical is linked to Hypertrophy
- WNT signaling canonical / non-canonical is linked to Proliferation
- THRA -> IGF1
- THRA -> IGF1R
- THRA -> AKT1
- THRA -> STAT5
- TNAP -> Mineralization
- TNAP -> Hypertrophy
- RUNX2 -> VEGFA
- Carminerin (LOC100515765) -| ENPP1
- Carminerin (LOC100515765) -> Dying
- Carminerin (LOC100515765) -> Hypertrophy
- ENPP1 -| Mineralization
- BMP6 is linked to Hypertrophy (Direction of effect unclear)
- BMP6 -> Proliferation (dashed line)
- IGF2 -> IGF1R
- KIF3A -| Hypertrophy
- IFT88 -> Hypertrophy
- Triiodothyronine -> THRA
- Triiodothyronine -> Dying
- THRA -> FGFR3
- THRA -> Hypertrophy
- Thyroid hormone -> THRA
- BMP7 -> Proliferation
- ACAN -> degradation (with (MMP13, MMP9), (ADAMTS5, ADAMTS1, ADAMTS4))
- Gs -> cAMP
- cAMP -> PRKACA
- PRKACA -> SOX9
- Integrins is linked to COL2A1
- Integrins is linked to COL10A1
- PTH -> PTH1R
- PTH -| RUNX2
- Thyroid hormone -| PTH1R
- CHST11 -> TGFB1 (dashed line)
- TGFB1 -> Dying
- TGFB1 -| Hypertrophy
- TGFB1 -> PTHLH
- MEF2C -> COL10A1
- MEF2C -> RUNX2
- Oxygen -> RUNX2
- Oxygen -> HDAC4
- HDAC4 -| RUNX2
- (RUNX3, RUNX2) -> Full differentiation

Also drawn, without a connecting line: (SPP1, BMPR1A, FGFR1, CALM1, TIMP3); (HMGCS1, MGP); (ALPL, SLC38A2, TGFB1, CAB39, PTCH1, SERPINH1, CDKN1C); CTSV; PLAT; PLAU

Genes and proteins (62): ALPL, SPP1, FGFR3, MMP13, ACAN, BMPR1A, IHH, FGFR1, IGF2, BMP6, IGF1, SLC38A2, TGFB1, CAB39, MEF2C, COL2A1, ADAMTS5, RUNX3, PTH, FGF18, CALM1, SCIN, RUNX2, FGF2, SOX6, PTCH1, ENPP1, PRKACA, KIF3A, CHST11, CTSV, TGFB2, AKT1, GH1, GLI3, HMGCS1, VEGFA, MMP9, SERPINH1, BMP7, CDKN1C, SOX9, THRA, STAT1, ADAMTS1, GHR, PLAU, MGP, COL10A1, ADAMTS4, IGF1R, IFT88, DDR2, NKX3-2, LOC100515765, FRZB, PLAT, HDAC4, PTHLH, PTH1R, SOX5, TIMP3

Metabolites: Oxygen, Triiodothyronine, Thyroid hormone, cAMP

Diagram labels: Cartilage; Chondrocyte proliferation; Chondrocyte (pre)hypertrophy; Chondrocyte death; Removal of extracellular matrix and invasion by bone cells; Bone; Removal of cartilage matrix; Cathepsins and calpains
Notes on components:
- SCIN: PMID: 17097081
- CTSV: Taken as homologue to mouse Cathepsin L (Ctsl)
- Carminerin (LOC100515765): Taken as human homologue of mouse Cst10
- Carminerin (LOC100515765): PMID: 13679380
References:
- Randau TM et al. (2013) The effect of dexamethasone and triiodothyronine on terminal differentiation of primary bovine chondrocytes and chondrogenically differentiated mesenchymal stem cells. PLoS One. PMID 23977373
- Mackie EJ et al. (2008) Endochondral ossification: how cartilage is converted into bone in the developing skeleton. Int J Biochem Cell Biol. PMID 17659995
- Belluoccio D et al. (2008) A microarray approach for comparative expression profiling of the discrete maturation zones of mouse growth plate cartilage. Biochim Biophys Acta. PMID 18374667